Cellular respiration > oxidative phosphorylation > cytochrome c reductase complex > component QCR6
Miscanthus sinensis, MapMan bin assignment (PLAZA 5.0)

Identifier: 2.4.3.5
Parent bin: Cellular respiration > oxidative phosphorylation > cytochrome c reductase complex

Genes assigned to this bin (4):
Misin09G032000, Misin07G373500, Misin15G070600, Misin08G157900
